Organism: Octopus sinensis. Proteins placed by automatic annotation (unreviewed entries).

Sub-pathway: acetoacetate and fumarate from L-phenylalanine
Step 2 of 6: tyrosine transaminase (EC 2.6.1.5); aromatic-amino-acid transaminase (EC 2.6.1.57). Genes: LOC115226194 (A0A6P7TM54)
  L-tyrosine + 2-oxoglutarate = 3-(4-hydroxyphenyl)pyruvate + L-glutamate [RHEA:15093]
Step 5 of 6: maleylacetoacetate isomerase (EC 5.2.1.2); glutathione transferase (EC 2.5.1.18). Genes: LOC115216714 (A0A6P7SV34)
  4-maleylacetoacetate = 4-fumarylacetoacetate [RHEA:14817]
  RX + glutathione = an S-substituted glutathione + a halide anion + H(+) [RHEA:16437]
Step 6 of 6: fumarylacetoacetase (EC 3.7.1.2). Genes: LOC115226547 (A0A6P7TMY2)
  4-fumarylacetoacetate + H2O = acetoacetate + fumarate + H(+) [RHEA:10244]

Not placed at a step:
Other members. Genes: LOC115222985 (A0A6P7TDR9)

Pathway: L-phenylalanine degradation (amino-acid degradation) in Octopus sinensis.
